Organism: Rattus norvegicus (translated from human by orthology)

Regulation collected from pathway and interaction resources:
- Binding partners, no direction known: A6HQA5 [HINT, IntAct, SPIKE; PMID 17353931, 33961781, 37595036, 38383785, 38383789, 17145710]; Cdk5r1 [HINT, HPRD; PMID 10721722, 10915792, 11882646]; Crmp1 [HPRD, SPIKE; PMID 16169070]; Fkbp6 [HINT, HuRI, IntAct; PMID 25910212, 25416956, 31515488, 32296183]; Tspyl4 [HuRI, IntAct; PMID 25416956, 32296183]; Ufc1 [HINT, IntAct, SPIKE; PMID 17353931, 37595036, 17145710]; Ufl1 [HINT, HuRI, IntAct, SPIKE; PMID 17353931, 20164180, 33961781, 37595036, 38383785, 38383789, 32296183, 17145710]

Target: Cdk5rap3
Identifier: A0A8I6AED6